phosphate acquisition

Organism: Eutrema salsugineum
Source: EsalsugineumCyc enzyme list, placed on PMN pathways by enzyme name (computationally predicted pathway/genome database)

Reaction steps:
1. a phosphate monoester + H2O => an alcohol + phosphate (EC 3.1.3.2; ACID-PHOSPHATASE-RXN)
   enzyme: acid phosphatase / phosphotransferase, encoded by THHALV10008462M.G, THHALV10002731M.G, THHALV10008145M.G, THHALV10016507M.G, THHALV10003451M.G, THHALV10008148M.G, THHALV10027366M.G, THHALV10014448M.G, THHALV10003258M.G, THHALV10027496M.G, THHALV10028786M.G, THHALV10021109M.G, THHALV10025999M.G, THHALV10029058M.G, THHALV10020766M.G, THHALV10020467M.G, THHALV10026000M.G, THHALV10021179M.G, THHALV10004555M.G, THHALV10004597M.G, THHALV10026026M.G, THHALV10005708M.G, THHALV10017121M.G, THHALV10025132M.G, THHALV10010920M.G, THHALV10011037M.G, THHALV10018823M.G, THHALV10024170M.G, THHALV10010124M.G, THHALV10023632M.G, THHALV10022681M.G, THHALV10022710M.G, THHALV10022673M.G
   enzyme: acid phosphatase, encoded by THHALV10026105M.G

Genes (34): THHALV10008462M.G, THHALV10002731M.G, THHALV10008145M.G, THHALV10016507M.G, THHALV10003451M.G, THHALV10008148M.G, THHALV10027366M.G, THHALV10014448M.G, THHALV10003258M.G, THHALV10027496M.G, THHALV10028786M.G, THHALV10021109M.G, THHALV10025999M.G, THHALV10029058M.G, THHALV10020766M.G, THHALV10020467M.G, THHALV10026000M.G, THHALV10021179M.G, THHALV10004555M.G, THHALV10004597M.G, THHALV10026105M.G, THHALV10026026M.G, THHALV10005708M.G, THHALV10017121M.G, THHALV10025132M.G, THHALV10010920M.G, THHALV10011037M.G, THHALV10018823M.G, THHALV10024170M.G, THHALV10010124M.G, THHALV10023632M.G, THHALV10022681M.G, THHALV10022710M.G, THHALV10022673M.G

Identifier: PWY-6348
Pathway class: Phosphorus Compound Metabolism
Evidence in the reference record: computational

Summary (from the reference record of this pathway):
General Background Plant growth and development requires macro and micronutrients, some of which are available only from external sources like the soil in which they grow. Phosphorous is one such essential macronutrient, it is usually absorbed and utilized by the plants in the form of phosphate (also known as inorganic phosphate, or Pi) [PMID 18713395]. Many soils are deficient in phosphate, leading to phosphate starvation for plants growing in them. Plants develop several strategies to overcome phosphate limitation, including morphological, biochemical and physiological responses to enhance the acquisition of this vital macronutrient. These combined responses enhance the chances of plants to survive the prospects of phosphate starvation. Due to continous leaching, ancient soils are known to become limited in the availability of phosphate. Once absorbed, the phosphate is utilized inside the cells at optimum cellular concentration for the various developmental and biochemical processes. Phosphate acquisition is a complicated process and has various modified routes. The phosphate homeostasis is maintained by acquisition, limited consumption and effective recycling, when the supply and demand is not equitable. The molecular basis for these strategies is being studied in a number of species [PMID 19168668]. The Gulf Ryegrass is an ideal model plant as it hyperaccumulates phosphate utilizing multiple acquisition and mobilization systems under varying phosphate regimes [PMID 1882180]. In some plants the chief enzymes that partcipate in the transport and recycling of phosphate are developmentally regulated [PMID 12021284]. About This Pathway The Purple Acid Phosphatases (PAP's) are said to play a role in phosphate salvaging when cells are depleted or starved of phosphate and under oxidative stress. Thus PAP's are crucial for the cellular metabolism and energy transduction processes. PAP's have also been isolated from mammalian and fungal sources, although the physiological function of these enzymes has yet to be established [PMID 10510276]. Genes encoding such enzymes are also present in some bacteria, including cyanobacteria, but their role is not clear. It has been suggested that they prevent damage caused by generated by invaded host cells (mycobacteria) or by the light-harvesting complex (cyanobacteria) [PMID 11024303]. However, the enzyme of Burkholderia cenocepacia J2315 is induced by lack of phosphate and excreted from the cell, suggesting it may be involved in phosphate acquisition [PMID 19376213]. The PAP enzymes may exist in two forms: the inactive purple form, where the redox-active iron is in the ferric state, and the active pink form, where the iron is reduced to the ferrous state.The PAP's are expressed in a tissue specific manner and often exist as isozymes [PMID 16244908, 15375722]. The isozymes exhibit variation in molecular structure, substrate specficity and localization. Some PAP's, such as alkaline peroxidase / purple acid phosphatase from Solanum lycopersicum, are multifunctional enzymes that have both a purple acid phosphatase and an alkaline peroxidase function. These enzymes are hypothesized to function in the production of reactive oxygen species (ROS) [PMID 12473124]. The phosphatase and oxygen radical-generating activities of PAP's are functionally independent, similar to those of mammalian PAP [PMID 11890682].
